# Alanine, aspartate and glutamate metabolism - Legionella lytica
KEGG pathway lly00250
Organism: Legionella lytica (Prokaryotes > Bacteria > other Gammaproteobacteria > Legionella)
Genes are placed on KEGG's reference pathway by orthology. The organism may not use every step.
Class: Metabolism > Amino acid metabolism

## Reactions
  Succinate semialdehyde => Succinate. Succinate semialdehyde + NAD+ + H2O <=> Succinate + NADH + H+ (R00713, EC 1.2.1.16). Catalysed by succinate-semialdehyde dehydrogenase / glutarate-semialdehyde dehydrogenase: J2N86_07745.
  Succinate semialdehyde => Succinate. Succinate semialdehyde + NADP+ + H2O <=> Succinate + NADPH + H+ (R00714, EC 1.2.1.16, 1.2.1.79). Catalysed by succinate-semialdehyde dehydrogenase / glutarate-semialdehyde dehydrogenase: J2N86_07745.
  L-Glutamate <=> Ammonia + 2-Oxoglutarate. L-Glutamate + NAD+ + H2O <=> 2-Oxoglutarate + Ammonia + NADH + H+ (R00243, EC 1.4.1.2). Catalysed by glutamate dehydrogenase: J2N86_07750, J2N86_11290.
  L-Glutamate => L-Glutamine. ATP + L-Glutamate + Ammonia <=> ADP + Orthophosphate + L-Glutamine (R00253, EC 6.3.1.2). Catalysed by glutamine synthetase: glnA (J2N86_09485), J2N86_14155.
  L-Glutamine => Ammonia + L-Glutamate. L-Glutamine + H2O <=> L-Glutamate + Ammonia (R00256, EC 3.5.1.2, 6.3.5.5). Catalysed by glutaminase: glsA (J2N86_08535); carbamoyl-phosphate synthase large subunit: carB (J2N86_03460); carbamoyl-phosphate synthase small subunit: carA (J2N86_11795).
  L-Glutamine => Carbamoyl phosphate. 2 ATP + L-Glutamine + HCO3- + H2O <=> 2 ADP + Orthophosphate + L-Glutamate + Carbamoyl phosphate (R00575, EC 6.3.5.5). Catalysed by carbamoyl-phosphate synthase large subunit: carB; carbamoyl-phosphate synthase small subunit: carA.
  L-Glutamine => D-Glucosamine 6-phosphate. L-Glutamine + D-Fructose 6-phosphate <=> L-Glutamate + D-Glucosamine 6-phosphate (R00768, EC 2.6.1.16). Catalysed by glutamine---fructose-6-phosphate transaminase (isomerizing): glmS (J2N86_00890).
  (S)-1-Pyrroline-5-carboxylate <=> L-Glutamate. (S)-1-Pyrroline-5-carboxylate + NAD+ + 2 H2O <=> L-Glutamate + NADH + H+ (R00707, EC 1.2.1.88). Catalysed by RHH-type transcriptional regulator, proline utilization regulon repressor / proline dehydrogenase / delta 1-pyrroline-5-carboxylate dehydrogenase: putA (J2N86_08325).
  (S)-1-Pyrroline-5-carboxylate <=> L-Glutamate. (S)-1-Pyrroline-5-carboxylate + NADP+ + 2 H2O <=> L-Glutamate + NADPH + H+ (R00708, EC 1.2.1.88). Catalysed by RHH-type transcriptional regulator, proline utilization regulon repressor / proline dehydrogenase / delta 1-pyrroline-5-carboxylate dehydrogenase: putA.
  Pyruvate => L-Alanine. L-Alanine + NAD+ + H2O <=> Pyruvate + Ammonia + NADH + H+ (R00396, EC 1.4.1.1). Catalysed by alanine dehydrogenase: ald (J2N86_05585).
  L-Aspartate <=> Oxaloacetate. L-Aspartate + 2-Oxoglutarate <=> Oxaloacetate + L-Glutamate (R00355, EC 2.6.1.1). Catalysed by aspartate aminotransferase: J2N86_13155.
  L-Aspartate => Oxaloacetate. L-Aspartate + H2O + Oxygen <=> Oxaloacetate + Ammonia + Hydrogen peroxide (R00357, EC 1.4.3.16). Catalysed by L-aspartate oxidase: nadB (J2N86_11205).
  L-Asparagine => L-Aspartate. L-Asparagine + H2O <=> L-Aspartate + Ammonia (R00485, EC 3.5.1.1). Catalysed by L-asparaginase: ansA (J2N86_00780); L-asparaginase / beta-aspartyl-peptidase: J2N86_00190.
  L-Aspartate <=> L-Asparagine. ATP + L-Aspartate + L-Glutamine + H2O <=> AMP + Diphosphate + L-Asparagine + L-Glutamate (R00578, EC 6.3.5.4). Catalysed by asparagine synthase (glutamine-hydrolysing): asnB (J2N86_00940).
  L-Aspartate => N6-(1,2-Dicarboxyethyl)-AMP. GTP + IMP + L-Aspartate <=> GDP + Orthophosphate + N6-(1,2-Dicarboxyethyl)-AMP (R01135, EC 6.3.4.4). Catalysed by adenylosuccinate synthase: J2N86_02490.
  N6-(1,2-Dicarboxyethyl)-AMP => Fumarate. N6-(1,2-Dicarboxyethyl)-AMP <=> Fumarate + AMP (R01083, EC 4.3.2.2). Catalysed by adenylosuccinate lyase: purB (J2N86_11200).
  L-Aspartate => N-Carbamoyl-L-aspartate. Carbamoyl phosphate + L-Aspartate <=> Orthophosphate + N-Carbamoyl-L-aspartate (R01397, EC 2.1.3.2). Catalysed by aspartate carbamoyltransferase catalytic subunit: J2N86_02320.
  L-Aspartate => N-(L-Arginino)succinate. ATP + L-Citrulline + L-Aspartate <=> AMP + Diphosphate + N-(L-Arginino)succinate (R01954, EC 6.3.4.5). Catalysed by argininosuccinate synthase: J2N86_07530.
  N-(L-Arginino)succinate => Fumarate. N-(L-Arginino)succinate <=> Fumarate + L-Arginine (R01086, EC 4.3.2.1). Catalysed by argininosuccinate lyase: argH (J2N86_07535).
